Organism: Rattus norvegicus (translated from human by orthology)

Regulation collected from pathway and interaction resources:
- Esr1 activates [this gene product] [HINT, HPRD, Lit-BM-17, SIGNOR, SignaLink3, Wang; PMID 10706629, 12630920, 19022902, 9473491, 19746436, 21182203, 10022879, 23331499]
- A0A8I6B409 acts on [this gene product] [ACSN, HPRD, SPIKE; PMID 15657064, 16396959, 16998587, 22275375, 11981030, 16189514]
- Calm1 (Calmodulin-1) acts on [this gene product] [ACSN, HPRD, SPIKE; PMID 15657064, 16396959, 16998587, 22275375, 11981030, 16189514]
- Calm2 acts on [this gene product] [ACSN, HPRD, SPIKE; PMID 15657064, 16396959, 16998587, 22275375, 11981030, 16189514]
- Calm2-ps2 acts on [this gene product] [ACSN, HPRD, SPIKE; PMID 15657064, 16396959, 16998587, 22275375, 11981030, 16189514]
- Nr0b2 (Nuclear receptor subfamily 0 group B member 2) activates [this gene product] [HPRD, SPIKE, SignaLink3; PMID 10648597, 9773978, 16189514, 23331499]
- Src (Proto-oncogene tyrosine-protein kinase Src) acts on [this gene product] [HINT, HPRD, Lit-BM-17, PhosphoPoint; PMID 11013076, 12630920, 12095943, 11032808]
- Trim24 acts on [this gene product] [HPRD, Lit-BM-17, PhosphoPoint; PMID 10598587, 11500849, 21182203]
- A6IPW7 activates [this gene product] [HPRD, SignaLink3; PMID 11053406, 23331499]
- Abl1 acts on [this gene product] [PhosphoSite, iPTMnet; PMID 24960160, 27323858]
- Mknk2 (MAP kinase-interacting serine/threonine-protein kinase 2) acts on [this gene product] [HPRD, PhosphoPoint, SPIKE; PMID 11013076, 16189514]
- Nr2c2 activates [this gene product] [SignaLink3; PMID 11844790, 23331499]
- Rara activates [this gene product] [SignaLink3; PMID 23331499, 9841885]
- Akt1 (RAC-alpha serine/threonine-protein kinase) activates [this gene product] [HPRD, KEGG-MEDICUS, PhosphoPoint; PMID 15001646]
- Lck acts on [this gene product] [HPRD, PhosphoPoint; PMID 12415108]
- Mapk11 acts on [this gene product] [HPRD, PhosphoPoint; PMID 11579095]
- Myc (Myc proto-oncogene protein) inhibits [this gene product] [SPIKE; PMID 17093053]
- Ncor2 inhibits [this gene product] [Cui2007, HPRD, Wang; PMID 12904255]
- Rps6ka1 acts on [this gene product] [PhosphoNetworks, PhosphoPoint, PhosphoSite, phosphoELM; PMID 9528769]
- Signalling regulators without a cited paper, each activates [this gene product]: A6HC66 [Wang]; Akt3, Mapk3 [KEGG-MEDICUS]; Mapk1 [KEGG-MEDICUS, iPTMnet]
- Myc (Myc proto-oncogene protein) regulates transcription of [this gene product] [HTRIdb; PMID 18414489]
- Nr0b2 (Nuclear receptor subfamily 0 group B member 2) represses transcription of [this gene product] [SIGNOR; PMID 10648597]
- Pgr induces transcription of [this gene product] [ExTRI, NTNU.Curated; PMID 11014241]
- Stat5b induces transcription of [this gene product] [KEGG, RegNetwork, TRED, TRRUST, DoRothEA confidence A; PMID 11731618]
- Transcription factors without a cited paper, each regulates transcription of [this gene product]: A6HJ62 [KEGG, RegNetwork, TRED, DoRothEA confidence A]
- Binding partners, no direction known: A0A0G2K0E4 [HINT, IntAct; PMID 25910212, 24722188, 25416956]; A0A8I5ZS45 [Lit-BM-17, SPIKE; PMID 14764652]; A0A8I6AJT7 [DIP, HPRD; PMID 11117529]; A0A8I6APA0 [BioGRID, HINT, HPRD, Lit-BM-17, MPPI, SPIKE; PMID 10809226, 10731636, 11014206, 11500849, 12554772, 15456246, 15548008, 15876535, 15943471, 17188490, 20922740, 21381753, 35810932, 14715875, 15604093]; A0A8I6GEL2 [HPRD, SPIKE; PMID 15047147]; A6HJ62 [HPRD, SPIKE; PMID 11682624, 16189514]; A6JL20 [HINT, HPRD, Lit-BM-17; PMID 11500849, 15604093, 21182203]; A6JNB4 [HINT, SPIKE; PMID 11867769]; A6KF36 [HPRD, SPIKE; PMID 10706629, 16189514]; A6KI36 [HINT, HPRD, Lit-BM-17; PMID 11158331, 11773444, 15604093]; [this gene product] [HINT, HPRD, IntAct; PMID 11953755, 15456246, 15548008, 15576033, 15876535, 15943471, 16782818, 17034120, 17188490, 17614275, 17662603, 17804226, 19022902, 20922740, 21381753, 21612236, 21885279, 21951318, 23437920, 28615710, 35810932, 12456792, 15231873]; Med1 [HINT, HPRD, Lit-BM-17, SPIKE; PMID 10770935, 11500849, 11867769, 21182203]; Ncoa2 [HINT, Lit-BM-17; PMID 11014206, 11500849, 12554772, 12630920, 21612236]; Ncoa3 [HINT, HPRD, Lit-BM-17; PMID 10681591, 11389589, 11500849, 12554772, 9765300, 17158759, 21182203]; Pelp1 [HPRD, SPIKE; PMID 12415108]; Pias3 [DIP, HPRD; PMID 11117529]; Prmt2 [HPRD, SPIKE; PMID 12039952, 17145710]; Rbfox2 [HPRD, SPIKE; PMID 11875103]; Rbm39 [HPRD, Lit-BM-17, SPIKE; PMID 11704680]; Rexo4 [HPRD, SPIKE; PMID 10908561, 16189514]; Smarce1 [HPRD, SPIKE; PMID 12145209]; Sp1 [HPRD, MPPI; PMID 10681512]; Ube3a [BioGRID, SPIKE; PMID 17962381, 25408199]; Zbtb17 [DIP, HPRD; PMID 11117529]

Target: Esr2
Identifier: A0A9K3Y862